A KEGG organism pathway
Organism: Streptomyces poriferorum (Prokaryotes > Bacteria > Actinomycetota > Streptomyces)
Derived from the reference map by orthology, which does not show that the pathway is active here.

[Reactions]
Chloroacetaldehyde => Chloroacetic acid. Chloroacetaldehyde + NAD+ + H2O <=> Chloroacetic acid + NADH + H+ (R05286, EC 1.2.1.3). Catalysed by aldehyde dehydrogenase (NAD+): P8A21_04680, P8A21_06305, P8A21_07820, P8A21_11400, P8A21_17835, P8A21_25085.
trans-3-Chloro-2-propene-1-ol => trans-3-Chloroallyl aldehyde. trans-3-Chloro-2-propene-1-ol + NAD+ <=> trans-3-Chloroallyl aldehyde + NADH + H+ (R05233, EC 1.1.1.1). Catalysed by S-(hydroxymethyl)glutathione dehydrogenase / alcohol dehydrogenase: P8A21_07815, P8A21_11190; alcohol dehydrogenase, propanol-preferring: P8A21_01555.
trans-3-Chloroallyl aldehyde => trans-3-Chloroacrylic acid. trans-3-Chloroallyl aldehyde + H2O <=> trans-3-Chloroacrylic acid + 2 H+ (R05237, EC 1.2.1.3). Catalysed by aldehyde dehydrogenase (NAD+): P8A21_04680, P8A21_06305, P8A21_07820, P8A21_11400, P8A21_17835, P8A21_25085.
cis-3-Chloro-2-propene-1-ol => cis-3-Chloroallyl aldehyde. cis-3-Chloro-2-propene-1-ol + NAD+ <=> cis-3-Chloroallyl aldehyde + NADH + H+ (R05234, EC 1.1.1.1). Catalysed by S-(hydroxymethyl)glutathione dehydrogenase / alcohol dehydrogenase: P8A21_07815, P8A21_11190; alcohol dehydrogenase, propanol-preferring: P8A21_01555.
cis-3-Chloroallyl aldehyde => cis-3-Chloroacrylic acid. cis-3-Chloroallyl aldehyde + H2O <=> cis-3-Chloroacrylic acid + 2 H+ (R05238, EC 1.2.1.3). Catalysed by aldehyde dehydrogenase (NAD+): P8A21_04680, P8A21_06305, P8A21_07820, P8A21_11400, P8A21_17835, P8A21_25085.

This pathway is Chloroalkane and chloroalkene degradation - Streptomyces poriferorum.
KEGG pathway spof00625
Class: Metabolism > Xenobiotics biodegradation and metabolism
